Peptidoglycan biosynthesis in Inhella inkyongensis

Class: Cell wall biogenesis. Proteins placed by automatic annotation (unreviewed entries).

Member: D-alanine--D-alanine ligase (EC 6.3.2.4). Genes: ddl (HNQ51_000744, A0A840S478)
  2 D-alanine + ATP = D-alanyl-D-alanine + ADP + phosphate + H(+) [RHEA:11224]
Member: UDP-N-acetylmuramate dehydrogenase (EC 1.3.1.98). Genes: murB (HNQ51_003503, A0A840SCT9)
  UDP-N-acetyl-alpha-D-muramate + NADP(+) = UDP-N-acetyl-3-O-(1-carboxyvinyl)-alpha-D-glucosamine + NADPH + H(+) [RHEA:12248]
Member: glutamate racemase (EC 5.1.1.3). Genes: murI (HNQ51_003186, A0A840S618)
  L-glutamate = D-glutamate [RHEA:12813]
Member: UDP-N-acetylmuramoyl-L-alanine--D-glutamate ligase (EC 6.3.2.9). Genes: murD (HNQ51_000739, A0A840S2Z5)
  UDP-N-acetyl-alpha-D-muramoyl-L-alanine + D-glutamate + ATP = UDP-N-acetyl-alpha-D-muramoyl-L-alanyl-D-glutamate + ADP + phosphate + H(+) [RHEA:16429]
Member: UDP-N-acetylglucosamine 1-carboxyvinyltransferase (EC 2.5.1.7). Genes: murA (HNQ51_001946, A0A840S502)
  phosphoenolpyruvate + UDP-N-acetyl-alpha-D-glucosamine = UDP-N-acetyl-3-O-(1-carboxyvinyl)-alpha-D-glucosamine + phosphate [RHEA:18681]
Member: UDP-N-acetylmuramate--L-alanine ligase (EC 6.3.2.8). Genes: murC (HNQ51_000743, A0A840S4J1)
  UDP-N-acetyl-alpha-D-muramate + L-alanine + ATP = UDP-N-acetyl-alpha-D-muramoyl-L-alanine + ADP + phosphate + H(+) [RHEA:23372]
Member: UDP-N-acetylmuramoyl-L-alanyl-D-glutamate--2,6-diaminopimelate ligase (EC 6.3.2.13). Genes: murE (HNQ51_000736, A0A840S0Z9)
  UDP-N-acetyl-alpha-D-muramoyl-L-alanyl-D-glutamate + meso-2,6-diaminopimelate + ATP = UDP-N-acetyl-alpha-D-muramoyl-L-alanyl-gamma-D-glutamyl-meso-2,6-diaminopimelate + ADP + phosphate + H(+) [RHEA:23676]
Member: peptidoglycan glycosyltransferase (EC 2.4.99.28). Genes: ftsW (HNQ51_000740, A0A840RXL5), mrdB (HNQ51_000058, A0A840RXV3), mtgA (HNQ51_000785, A0A840S1U0), HNQ51_000587 (A0A840S381), HNQ51_002694 (A0A840S4R7), HNQ51_002617 (A0A840S711)
  [GlcNAc-(1->4)-Mur2Ac(oyl-L-Ala-gamma-D-Glu-L-Lys-D-Ala-D-Ala)](n)-di-trans,octa-cis-undecaprenyl diphosphate + beta-D-GlcNAc-(1->4)-Mur2Ac(oyl-L-Ala-gamma-D-Glu-L-Lys-D-Ala-D-Ala)-di-trans,octa-cis-undecaprenyl diphosphate = [GlcNAc-(1->4)-Mur2Ac(oyl-L-Ala-gamma-D-Glu-L-Lys-D-Ala-D-Ala)](n+1)-di-trans,octa-cis-undecaprenyl diphosphate + di-trans,octa-cis-undecaprenyl diphosphate + H(+) [RHEA:23708]
Member: UDP-N-acetylmuramoyl-tripeptide--D-alanyl-D-alanine ligase (EC 6.3.2.10). Genes: murF (HNQ51_000737, A0A840S3N6)
  D-alanyl-D-alanine + UDP-N-acetyl-alpha-D-muramoyl-L-alanyl-gamma-D-glutamyl-meso-2,6-diaminopimelate + ATP = UDP-N-acetyl-alpha-D-muramoyl-L-alanyl-gamma-D-glutamyl-meso-2,6-diaminopimeloyl-D-alanyl-D-alanine + ADP + phosphate + H(+) [RHEA:28374]
Member: phospho-N-acetylmuramoyl-pentapeptide-transferase (EC 2.7.8.13). Genes: mraY (HNQ51_000738, A0A840RZL8)
  UDP-N-acetyl-alpha-D-muramoyl-L-alanyl-gamma-D-glutamyl-meso-2,6-diaminopimeloyl-D-alanyl-D-alanine + di-trans,octa-cis-undecaprenyl phosphate = di-trans,octa-cis-undecaprenyl diphospho-N-acetyl-alpha-D-muramoyl-L-alanyl-D-glutamyl-meso-2,6-diaminopimeloyl-D-alanyl-D-alanine + UMP [RHEA:28386]
Member: undecaprenyldiphospho-muramoylpentapeptide beta-N-acetylglucosaminyltransferase (EC 2.4.1.227). Genes: murG (HNQ51_000742, A0A840S4L7)
  di-trans,octa-cis-undecaprenyl diphospho-N-acetyl-alpha-D-muramoyl-L-alanyl-D-glutamyl-meso-2,6-diaminopimeloyl-D-alanyl-D-alanine + UDP-N-acetyl-alpha-D-glucosamine = di-trans,octa-cis-undecaprenyl diphospho-[N-acetyl-alpha-D-glucosaminyl-(1->4)]-N-acetyl-alpha-D-muramoyl-L-alanyl-D-glutamyl-meso-2,6-diaminopimeloyl-D-alanyl-D-alanine + UDP + H(+) [RHEA:31227]
Other members. Genes: ftsI (HNQ51_000735, A0A840S1P4), HNQ51_003543 (A0A840S9J2), murJ (HNQ51_003459, A0A840SAS7)
